# Cell wall organisation > hemicellulose > arabinogalactan > biosynthesis

Organism: Tarenaya hassleriana
Source: MapMan bin assignment (PLAZA 5.0)

Cell wall organisation > hemicellulose > arabinogalactan > biosynthesis > beta-1,3-galactosyltransferase (12):
- THA.LOC104809674
- THA.LOC104811352
- THA.LOC104811611
- THA.LOC104815697
- THA.LOC104803794
- THA.LOC104810440
- THA.LOC104826150
- THA.LOC104815400
- THA.LOC104824909
- THA.LOC104800991
- THA.LOC104810116
- THA.LOC104813641

Cell wall organisation > hemicellulose > arabinogalactan > biosynthesis > beta-1,6-galactosyltransferase (2):
THA.LOC104800538 THA.LOC104826418

Cell wall organisation > hemicellulose > arabinogalactan > biosynthesis > beta-1,6-glucuronosyltransferase (3):
THA.LOC104808014, THA.LOC104821053, THA.LOC104823420

Cell wall organisation > hemicellulose > arabinogalactan > biosynthesis > beta-1,3-arabinofuranosyltransferase (RAY) (1):
THA.LOC104822987

Identifier: 21.2.5.1
Parent bin: Cell wall organisation > hemicellulose > arabinogalactan
Child terms with annotated genes: Cell wall organisation > hemicellulose > arabinogalactan > biosynthesis > beta-1,3-galactosyltransferase (12); Cell wall organisation > hemicellulose > arabinogalactan > biosynthesis > beta-1,6-galactosyltransferase (2); Cell wall organisation > hemicellulose > arabinogalactan > biosynthesis > beta-1,6-glucuronosyltransferase (3); Cell wall organisation > hemicellulose > arabinogalactan > biosynthesis > beta-1,3-arabinofuranosyltransferase (RAY) (1)
